EMBL GEMs Lactobacillus thailandensis DSM 22698 JCM 13996: genome-scale metabolic model of Lactobacillus thailandensis DSM 22698 JCM 13996
Built automatically with CarveMe from the RefSeq genome (Machado et al. 2018, PMID 30192979).

The model has 852 reactions, 697 metabolites and 255 genes. Metabolites by compartment: cytosol 508, extracellular space 121, periplasm 68.
The model file names no subsystems; reactions are grouped by the subsystem or pathway that their identifiers have in BiGG, VMH, KEGG or MetaCyc, so a group may be only a fragment of its pathway.

Subsystems (reactions, genes):
- Exchange and demand reactions: 124, 0
- Cell Envelope Biosynthesis: 86, 16
- Transport: 63, 23
- Cofactor and Prosthetic Group Biosynthesis: 53, 23
- Nucleotide Salvage Pathway: 50, 31
- Alternate Carbon Metabolism: 43, 31
- Transport, Inner Membrane: 43, 16
- Transport, extracellular: 30, 9
- Glycerophospholipid metabolism: 28, 3
- Transport, Outer Membrane Porin: 26, 1
- Purine and Pyrimidine Biosynthesis: 23, 15
- Methionine Metabolism: 18, 10
- Glycolysis / Gluconeogenesis: 17, 17
- Inorganic Ion Transport and Metabolism: 14, 5
- Arginine and proline metabolism: 12, 10
- Threonine and Lysine Metabolism: 11, 12
- Membrane Lipid Metabolism: 9, 4
- Murein Recycling: 9, 0
- Valine, leucine, and isoleucine metabolism: 9, 1
- Membrane Metabolism: 9, 1
- Carbohydrates and related molecules: 8, 4
- Oxidative Phosphorylation: 8, 4
- Reactions with no subsystem: 8, 4
- Folate Metabolism: 8, 3
- Pentose phosphate pathway: 8, 5
- Aromatic Compound degradation: 7, 1
- Glycine and Serine Metabolism: 7, 7
- Pyruvate metabolism: 6, 1
- Tyrosine, Tryptophan, and Phenylalanine Metabolism: 6, 2
- Sterol Biosynthesis: 6, 2
- Citric Acid Cycle: 5, 1
- Cysteine Metabolism: 5, 4
- Alanine and Aspartate Metabolism: 5, 5
- Nucleotide Metabolism: 4, 4
- Transport, Outer Membrane: 3, 1
- Galactose metabolism: 3, 4
- Nucleotides and nucleic acids: 3, 2
- Fatty Acid Metabolism: 3, 0
- Folate biosynthesis: 3, 0
- Glycine, serine, alanine, and threonine metabolism: 3, 4
- Murein Biosynthesis: 3, 3
- Anaplerotic Reactions: 3, 1
- Glycerolipid metabolism: 2, 3
- Methylglyoxal Metabolism: 2, 2
- Fatty acid synthesis: 2, 0
- Lipid & Cell Wall Metabolism: 2, 1
- Glycine, serine and threonine metabolism: 2, 0
- Purine metabolism: 2, 2
- Pyrimidine metabolism: 2, 1
- Central Metabolism: 2, 1
- Mannitol Metabolism: 2, 0
- Histidine metabolism: 2, 1
- Biomass and maintenance functions: 2, 2
- Ubiquinone and other terpenoid-quinone biosynthesis: 1, 0
- Aminosugars metabolism: 1, 0
- Carbohydrate Metabolism: 1, 1
- Vitamins and Cofactor Biosynthesis: 1, 0
- Alternate Carbon, Butanediol Metabolism: 1, 0
- Nucleotides: 1, 1
- Thiamine metabolism: 1, 0
- Redox Metabolism: 1, 1
- Ubiquinone Biosynthesis: 1, 0
- beta-Alanine metabolism: 1, 0
- Starch and sucrose metabolism: 1, 1
- Cellulose Metabolism: 1, 0
- Secondary transporters: 1, 0
- Fructose and mannose metabolism: 1, 1
- Phosphate and sulfur: 1, 0
- Membrane bioenergetics: 1, 1
- Glycolysis: 1, 0
- Glutamate metabolism: 1, 2
- Glyoxylate Metabolism: 1, 0
- Glutathione metabolism: 1, 1
- Butanoate metabolism: 1, 0
- Energy Metabolism: 1, 0
- Inositol phosphate metabolism: 1, 0
- Inositol Metabolism: 1, 0
- Other: 1, 0
- Amino Acid Metabolism: 1, 0
- NAD Metabolism: 1, 0
- Respiration: 1, 1
- Calvin cycle/Pentose phosphate pathway: 1, 0
- Alanine, aspartate and glutamate metabolism: 1, 0
- FUM transport: 1, 0
- Sulfur Cysteine and methionine metabolism: 1, 0
- Lipopolysaccharide biosynthesis: 1, 1
- Nucleotide interconversion: 1, 0
- Tryptophan metabolism: 1, 1
- Aminosugar metabolism: 1, 0
- UREA CYCLE: 1, 0
- Aromatic Compounds Degradation, Toluene Pathway: 1, 0

Biomass reaction Biomass reaction: 0.000215957 10-Formyltetrahydrofolate + 0.497466 L-Alanine + 0.000215957 S-Adenosyl-L-methionine + 0.286451 L-Arginine + 0.233442 L-Asparagine + 0.233442 L-Aspartate + 52.4155 ATP + 0.00504062 Calcium + 0.00504062 Chloride + 0.000557809 Coenzyme A + 9.68419e-05 Co2+ + 0.129292 CTP + 0.000686609 Cu2+ + 0.0886878 L-Cysteine + 0.0253397 DATP + 0.0261638 DCTP + 0.0261638 DGTP + 0.0253397 DTTP + 0.000215957 Flavin adenine dinucleotide oxidized + 0.00650293 Fe2+ + 0.00756142 Fe3+ + 0.254849 L-Glutamine + 0.254849 L-Glutamate + 0.59329 Glycine + 0.208303 GTP + 47.0666 H2O + 0.0917461 L-Histidine + 0.281354 L-Isoleucine + 0.189029 Potassium + 0.436303 L-Leucine + 0.332324 L-Lysine + 0.148832 L-Methionine + 0.00840103 Magnesium + 0.000215957 5,10-Methylenetetrahydrofolate + 0.000669178 Mn2+ + 9.68419e-05 Menaquinol 8 + 0.00177318 Nicotinamide adenine dinucleotide + 0.000432883 Nicotinamide adenine dinucleotide phosphate + 0.179414 L-Phenylalanine + 0.214074 L-Proline + 0.000215957 Pyridoxal 5'-phosphate + 0.000215957 Riboflavin + 0.208977 L-Serine + 0.004201 Sulfate + 0.000215957 5,6,7,8-Tetrahydrofolate + 0.000215957 Thiamine diphosphate + 0.245675 L-Threonine + 0.0550478 L-Tryptophan + 0.133541 L-Tyrosine + 0.0968419 Undecaprenyl-diphospho-N-acetylmuramoyl-(N-acetylglucosamine)-L-ala-D-glu-meso-2,6-diaminopimeloyl-D-ala-D-ala + 0.139553 UTP + 0.409798 L-Valine + 0.000330231 Zinc => 52.2462 ADP + 52.2462 H+ + 52.242 Phosphate + 0.749462 Diphosphate